A KEGG organism pathway
Organism: Komagataeibacter nataicola (Prokaryotes > Bacteria > Alphaproteobacteria > Komagataeibacter)
Projected from a reference pathway through KEGG orthologs, so not all of it need apply to this organism.

Reaction sequence 1 (genes listed for only part of it):
Step 1: CO2 + D-Ribulose 1,5-bisphosphate => 3-Phospho-D-glycerate. Reaction R00024. No gene is listed for this step.
Step 2: 3-Phospho-D-glycerate => 3-Phospho-D-glyceroyl phosphate. ATP + 3-Phospho-D-glycerate <=> ADP + 3-Phospho-D-glyceroyl phosphate (R01512, EC 2.7.2.3). Catalysed by phosphoglycerate kinase: B0W47_12395.
Step 3: 3-Phospho-D-glyceroyl phosphate => D-Glyceraldehyde 3-phosphate. D-Glyceraldehyde 3-phosphate + Orthophosphate + NAD+ <=> 3-Phospho-D-glyceroyl phosphate + NADH + H+ (R01061, EC 1.2.1.12). Catalysed by glyceraldehyde 3-phosphate dehydrogenase (phosphorylating): B0W47_12400.
Step 4: D-Glyceraldehyde 3-phosphate <=> Glycerone phosphate (R01015, EC 5.3.1.1). Catalysed by triosephosphate isomerase (TIM): B0W47_03420.
Step 5: D-Glyceraldehyde 3-phosphate + Glycerone phosphate => D-Fructose 1,6-bisphosphate. D-Fructose 1,6-bisphosphate <=> Glycerone phosphate + D-Glyceraldehyde 3-phosphate (R01068, EC 4.1.2.13). Catalysed by fructose-bisphosphate aldolase, class I: B0W47_15575; fructose-bisphosphate aldolase, class II: B0W47_00320; fructose-bisphosphate aldolase, class I: B0W47_08035.
Step 6: D-Fructose 1,6-bisphosphate => D-Fructose 6-phosphate. D-Fructose 1,6-bisphosphate + H2O <=> D-Fructose 6-phosphate + Orthophosphate (R00762, EC 3.1.3.11). Catalysed by fructose-1,6-bisphosphatase II / sedoheptulose-1,7-bisphosphatase: B0W47_00315.
Step 7: D-Fructose 6-phosphate + D-Glyceraldehyde 3-phosphate <=> D-Erythrose 4-phosphate + D-Xylulose 5-phosphate (R01067, EC 2.2.1.1). Catalysed by transketolase: B0W47_08165, B0W47_15590, B0W47_12405.
Step 8: D-Erythrose 4-phosphate + Glycerone phosphate => Sedoheptulose 1,7-bisphosphate. Sedoheptulose 1,7-bisphosphate <=> Glycerone phosphate + D-Erythrose 4-phosphate (R01829, EC 4.1.2.13). Catalysed by fructose-bisphosphate aldolase, class I: B0W47_15575; fructose-bisphosphate aldolase, class II: B0W47_00320; fructose-bisphosphate aldolase, class I: B0W47_08035.
Step 9: From the product of step 7: D-Erythrose 4-phosphate + D-Fructose 6-phosphate => Sedoheptulose 7-phosphate + D-Glyceraldehyde 3-phosphate. Sedoheptulose 7-phosphate + D-Glyceraldehyde 3-phosphate <=> D-Erythrose 4-phosphate + D-Fructose 6-phosphate (R08575, EC 2.2.1.2). Catalysed by transaldolase / glucose-6-phosphate isomerase: B0W47_08160, B0W47_15595.
Step 10: From the product of step 8: Sedoheptulose 1,7-bisphosphate => Sedoheptulose 7-phosphate. Sedoheptulose 1,7-bisphosphate + H2O <=> Sedoheptulose 7-phosphate + Orthophosphate (R01845, EC 3.1.3.11, 3.1.3.37). Catalysed by fructose-1,6-bisphosphatase II / sedoheptulose-1,7-bisphosphatase: B0W47_00315.
Step 11: Sedoheptulose 7-phosphate + D-Glyceraldehyde 3-phosphate <=> D-Ribose 5-phosphate + D-Xylulose 5-phosphate (R01641, EC 2.2.1.1). Catalysed by transketolase: B0W47_08165, B0W47_15590, B0W47_12405.
Step 12: D-Ribose 5-phosphate <=> D-Ribulose 5-phosphate (R01056, EC 5.3.1.6). Catalysed by ribose 5-phosphate isomerase A: B0W47_08130, B0W47_15620.
Step 13: From the product of step 11: D-Xylulose 5-phosphate => D-Ribulose 5-phosphate. D-Ribulose 5-phosphate <=> D-Xylulose 5-phosphate (R01529, EC 5.1.3.1). Catalysed by ribulose-phosphate 3-epimerase: B0W47_12000.
Step 14: D-Ribulose 5-phosphate => D-Ribulose 1,5-bisphosphate. Reaction R01523. No gene is listed for this step.

Reaction sequence 2 (genes listed for only part of it):
Step 1: Phosphoenolpyruvate => Oxaloacetate. Orthophosphate + Oxaloacetate <=> H2O + Phosphoenolpyruvate + CO2 (R00345, EC 4.1.1.31). Catalysed by phosphoenolpyruvate carboxylase: B0W47_04195.
Step 2: Oxaloacetate => (S)-Malate. Reaction R00343. No gene is listed for this step.
Step 3: (S)-Malate <=> Pyruvate + CO2. Reaction R00216. No gene is listed for this step.
Step 4: Pyruvate => Phosphoenolpyruvate. ATP + Pyruvate + Orthophosphate <=> AMP + Phosphoenolpyruvate + Diphosphate (R00206, EC 2.7.9.1). Catalysed by pyruvate, orthophosphate dikinase: B0W47_06260.

The pathway described above: Carbon fixation in photosynthetic organisms - Komagataeibacter nataicola
KEGG pathway kna00710
Class: Metabolism > Energy metabolism
